Fatty acids biosynthesis in Suicoccus acidiformans ZY16052

Genome GCF_003546865.1 (Bacilli); 11 of 15 orthologous groups present.

- AccA, Acetyl-CoA carboxylase alpha subunit (COG0825; EC 6.4.1.2): CL176_RS03705 (WP_118990120.1, 260 aa)
  hydrogencarbonate + acetyl-CoA + ATP = malonyl-CoA + ADP + phosphate + H(+)
- AccB, Biotin carboxyl carrier protein (COG0511): CL176_RS03685 (WP_162890811.1, 163 aa)
- AccC, Biotin carboxylase (COG0439; EC 6.3.4.14): CL176_RS00940 (WP_118989631.1, 391 aa)
  N(6)-biotinyl-L-lysyl-[protein] + hydrogencarbonate + ATP = N(6)-carboxybiotinyl-L-lysyl-[protein] + ADP + phosphate + H(+)
- AccD, Acetyl-CoA carboxylase beta subunit (COG0777; EC 6.4.1.2): CL176_RS03700 (WP_118990119.1, 282 aa)
  hydrogencarbonate + acetyl-CoA + ATP = malonyl-CoA + ADP + phosphate + H(+)
- FabD, Malonyl CoA-acyl carrier protein transacylase (COG0331; EC 2.3.1.39): CL176_RS03670 (WP_118990113.1, 314 aa)
  holo-[ACP] + malonyl-CoA = malonyl-[ACP] + CoA
- FabH, 3-oxoacyl-[acyl-carrier-protein] synthase III (COG0332; EC 2.3.1.41;EC 2.3.1.180): CL176_RS03655 (WP_118990110.1, 314 aa)
  a fatty acyl-[ACP] + malonyl-[ACP] + H(+) = a 3-oxoacyl-[ACP] + holo-[ACP] + CO2; malonyl-[ACP] + acetyl-CoA + H(+) = 3-oxobutanoyl-[ACP] + CO2 + CoA
- FabG, 3-oxoacyl-[acyl-carrier-protein] reductase (COG1028; EC 1.1.1.100): CL176_RS01925 (WP_118989797.1, 280 aa), CL176_RS02370 (WP_118989883.1, 266 aa), CL176_RS03675 (WP_118990114.1, 240 aa), CL176_RS08730 (WP_118990965.1, 297 aa), CL176_RS09530 (WP_118991103.1, 248 aa), CL176_RS09670 (WP_118991126.1, 253 aa)
  a (3R)-hydroxyacyl-[ACP] + NADP(+) = a 3-oxoacyl-[ACP] + NADPH + H(+)
- FabA, 3-hydroxymyristoyl/3-hydroxydecanoyl-[acyl carrier protein] dehydratase (COG0764; EC 4.2.1.59): CL176_RS03690 (WP_118990117.1, 144 aa)
  a (3R)-hydroxyacyl-[ACP] = a (2E)-enoyl-[ACP] + H2O
- FabB, 3-oxoacyl-[acyl-carrier-protein] synthase (COG0304; EC 2.3.1.41): CL176_RS03680 (WP_118990115.1, 410 aa)
  a fatty acyl-[ACP] + malonyl-[ACP] + H(+) = a 3-oxoacyl-[ACP] + holo-[ACP] + CO2
- PaaJ, Acetyl-CoA acetyltransferase (COG0183; EC 2.3.1.9): CL176_RS01780 (WP_118989772.1, 393 aa)
  2 acetyl-CoA = acetoacetyl-CoA + CoA
- AcpP, Acyl carrier protein (COG0236): CL176_RS03660 (WP_118990111.1, 74 aa), CL176_RS05030 (WP_118990324.1, 78 aa)
Not found in this genome: FabI (COG0623), FadB (COG1250), CaiD (COG1024), CaiA (COG1960)
